One subsystem of KBase model GCF_000238995.1, a genome-scale metabolic model of Mycoplasma haemocanis str. Illinois: 15 reactions and 5 genes.
The model file names no subsystems; reactions are grouped by the subsystem or pathway that their identifiers have in BiGG, VMH, KEGG or MetaCyc, so a group may be only a fragment of its pathway.

1. D-glucosamine transport via PEP:Pyr PTS
   Phosphoenolpyruvate [cytosol] + GLUM [extracellular space] <-> Pyruvate [cytosol] + D-Glucosamine phosphate [cytosol]
   Genes: MHC_RS05860 and MHC_RS00480

2. D-fructose transport via PEP:Pyr PTS
   Phosphoenolpyruvate [cytosol] + D-Fructose [extracellular space] <-> Pyruvate [cytosol] + D-fructose-1-phosphate [cytosol]
   Genes: MHC_RS05860 and MHC_RS00480

3. mannitol transport via PEP:Pyr PTS
   Phosphoenolpyruvate [cytosol] + D-Mannitol [extracellular space] <-> Pyruvate [cytosol] + D-mannitol-1-phosphate [cytosol]
   Genes: MHC_RS05860 and MHC_RS00480

4. maltose transport via PEP:Pyr PTS
   Phosphoenolpyruvate [cytosol] + Maltose [extracellular space] <-> Pyruvate [cytosol] + maltose-6-phosphate [cytosol]
   Genes: MHC_RS05860 and MHC_RS00480

5. sucrose transport via PEP:Pyr PTS
   Phosphoenolpyruvate [cytosol] + Sucrose [extracellular space] <-> Pyruvate [cytosol] + 6-Phosphosucrose [cytosol]
   Genes: MHC_RS05860 and MHC_RS00480

6. Galactitol transport via PEP:Pyr PTS
   Phosphoenolpyruvate [cytosol] + Dulcose [extracellular space] <-> Pyruvate [cytosol] + Galactitol 1-phosphate [cytosol]
   Genes: MHC_RS05860 and MHC_RS00480

7. N-Acetyl-D-glucosamine transport via PEP:Pyr PTS
   Phosphoenolpyruvate [cytosol] + N-Acetyl-D-glucosamine [extracellular space] <-> Pyruvate [cytosol] + N-Acetyl-D-glucosamine 6-phosphate [cytosol]
   Genes: MHC_RS05860 and MHC_RS00480

8. arbutin transport via PEP:Pyr PTS
   Phosphoenolpyruvate [cytosol] + Ursin [extracellular space] <-> Pyruvate [cytosol] + Arbutin-6P [cytosol]
   Genes: MHC_RS05860 and MHC_RS00480

9. D-sorbitol transport via PEP:Pyr PTS
   Phosphoenolpyruvate [cytosol] + Sorbitol [extracellular space] <-> Pyruvate [cytosol] + Sorbitol 6-phosphate [cytosol]
   Genes: MHC_RS05860 and MHC_RS00480

10. D-mannose transport via PEP:Pyr PTS
   Phosphoenolpyruvate [cytosol] + D-Mannose [extracellular space] <-> Pyruvate [cytosol] + D-mannose-6-phosphate [cytosol]
   Genes: MHC_RS05860 and MHC_RS00480

11. D-glucose transport via PEP:Pyr PTS
   D-Glucose [extracellular space] + Phosphoenolpyruvate [cytosol] <-> Pyruvate [cytosol] + D-glucose-6-phosphate [cytosol]
   Genes: MHC_RS05860 and MHC_RS00480

12. trehalose transport via PEP:Pyr PTS
   Phosphoenolpyruvate [cytosol] + TRHL [extracellular space] <-> Pyruvate [cytosol] + Trehalose 6-phosphate [cytosol]
   Genes: MHC_RS05860 and MHC_RS00480

13. spermidine transport via ABC system, EC 3.6.3.31
   H2O [cytosol] + ATP [cytosol] + Spermidine [extracellular space] -> ADP [cytosol] + Phosphate [cytosol] + H+ [cytosol] + Spermidine [cytosol]
   Genes: MHC_RS05775 and MHC_RS05785 and MHC_RS05780

14. putrescine transport via ABC system, EC 3.6.3.31
   H2O [cytosol] + ATP [cytosol] + Putrescine [extracellular space] -> ADP [cytosol] + Phosphate [cytosol] + H+ [cytosol] + Putrescine [cytosol]
   Genes: MHC_RS05785 and MHC_RS05780 and MHC_RS05775

15. manganese transport in via proton symport, EC 2.A.55.-.-
   Mn2+ [extracellular space] + H+ [extracellular space] -> Mn2+ [cytosol] + H+ [cytosol]

Subsystem: Transport, Inner Membrane